Peptidoglycan recycling in Advenella mimigardefordensis DPN7

Class: Cell wall biogenesis. Proteins placed by automatic annotation (unreviewed entries).

Member: anhydro-N-acetylmuramic acid kinase (EC 2.7.1.170). Genes: anmK (MIM_c29250, W0PDP0)
  1,6-anhydro-N-acetyl-beta-muramate + ATP + H2O = N-acetyl-D-muramate 6-phosphate + ADP + H(+) [RHEA:24952]
Member: UDP-N-acetylmuramate L-alanyl-gamma-D-glutamyl-meso-2,6-diaminoheptanedioate ligase (EC 6.3.2.45). Genes: mpl (MIM_c29460, W0PHT1)
  UDP-N-acetyl-alpha-D-muramate + L-alanyl-gamma-D-glutamyl-meso-2,6-diaminopimelate + ATP = UDP-N-acetyl-alpha-D-muramoyl-L-alanyl-gamma-D-glutamyl-meso-2,6-diaminopimelate + ADP + phosphate + H(+) [RHEA:29563]
Other members. Genes: nagZ (MIM_c16440, W0PE40)
